Translation factors in Priestia aryabhattai K13

Genome GCF_002688605.1 (Bacilli); 11 of 21 orthologous groups present.

- TufA, Translation elongation factor EF-Tu, a GTPase (COG0050): CR091_RS00665 (WP_013081371.1, 396 aa)
- Pth, Peptidyl-tRNA hydrolase (COG0193; EC 3.1.1.29): CR091_RS00360 (WP_028412641.1, 185 aa)
- PrfA, Protein chain release factor RF1 (COG0216): CR091_RS25360 (WP_013059820.1, 355 aa)
- Efp, Translation elongation factor P (EF-P)/translation initiation factor 5A (eIF-5A) (COG0231): CR091_RS21850 (WP_098112940.1, 185 aa)
- Tsf, Translation elongation factor EF-Ts (COG0264): CR091_RS20315 (WP_013058849.1, 293 aa)
- InfC, Translation initiation factor IF-3 (COG0290): CR091_RS23250 (WP_013059427.1, 167 aa)
- InfA, Translation initiation factor IF-1 (COG0361): CR091_RS00790 (WP_010285101.1, 72 aa)
- FusA, Translation elongation factor EF-G, a GTPase (COG0480): CR091_RS00660 (WP_028412663.1, 692 aa), CR091_RS12165 (WP_099331020.1, 653 aa)
- InfB, Translation initiation factor IF-2, a GTPase (COG0532): CR091_RS20250 (WP_013058836.1, 623 aa)
- PrfB, Protein chain release factor PrfB (COG1186): CR091_RS24995 (WP_114896991.1, 365 aa)
- PrfC, Peptide chain release factor RF-3 (COG4108): CR091_RS15870 (WP_028414456.1, 525 aa)
Not found in this genome: SUI1 (COG0023), SUI2 (COG1093), GCD2 (COG1184), eRF1 (COG1503), GCD7 (COG1601), TIF6 (COG1976), EFB1 (COG2092), SelB (COG3276), TEF1 (COG5256), GCD11 (COG5257)
